L-serine biosynthesis in Lynx canadensis

Class: Amino-acid biosynthesis. Proteins placed by automatic annotation (unreviewed entries).

Sub-pathway: L-serine from 3-phospho-D-glycerate
Step 1 of 3: phosphoglycerate dehydrogenase (EC 1.1.1.95). Genes: LOC115521647 (A0A667I2V2)
  (2R)-3-phosphoglycerate + NAD(+) = 3-phosphooxypyruvate + NADH + H(+) [RHEA:12641]
Step 2 of 3: phosphoserine transaminase (EC 2.6.1.52). Genes: PSAT1 (A0A667H1D8)
  O-phospho-L-serine + 2-oxoglutarate = 3-phosphooxypyruvate + L-glutamate [RHEA:14329]
Step 3 of 3: phosphoserine phosphatase (EC 3.1.3.3). Genes: PSPH (A0A667I7U3)
  O-phospho-L-serine + H2O = L-serine + phosphate [RHEA:21208]
  O-phospho-D-serine + H2O = D-serine + phosphate [RHEA:24873]
